Lelliottia_amnigena_S4_bc4__testmultiplegenomes_RAST_fbamodel_SEED_model (TheMEMOLab/SalmonMicrobialGenomeAtlas_SMGA): biotin biosynthesis I
Organism: Lelliottia amnigena
8 reactions and 6 genes.
The model file names no subsystems; reactions are grouped by the subsystem or pathway that their identifiers have in BiGG, VMH, KEGG or MetaCyc, so a group may be only a fragment of its pathway.

1. 3 oxo glutaryl acp methyl ester synthase
   Malonyl-acyl-carrierprotein- + Malonyl-acp-methyl-ester ⇌ CO2 + ACP + 3-Ketoglutaryl-ACP-methyl-ester  (cytosol_0)
   Genes: Lelliottia_amnigena_S4_bc4__testmultiplegenomes.RAST.CDS.985 or Lelliottia_amnigena_S4_bc4__testmultiplegenomes.RAST.CDS.4011

2. 3-oxo-glutaryl-[acp] methyl ester reductase, EC 1.1.1.100
   NADPH + H+ + 3-Ketoglutaryl-ACP-methyl-ester ⇌ NADP + 3-Hydroxyglutaryl-ACP-methyl-ester  (cytosol_0)
   Genes: Lelliottia_amnigena_S4_bc4__testmultiplegenomes.RAST.CDS.4009

3. RXN-11477, EC 4.2.1.59
   3-Hydroxyglutaryl-ACP-methyl-ester → H2O + Enoylglutaryl-ACP-methyl-esters  (cytosol_0)
   Genes: Lelliottia_amnigena_S4_bc4__testmultiplegenomes.RAST.CDS.3190

4. RXN-11478, EC 1.3.1.10
   NADPH + H+ + Enoylglutaryl-ACP-methyl-esters ⇌ NADP + Glutaryl-ACP-methyl-esters  (cytosol_0)
   Genes: Lelliottia_amnigena_S4_bc4__testmultiplegenomes.RAST.CDS.194

5. RXN-11479, EC 2.3.1.41
   Malonyl-acyl-carrierprotein- + Glutaryl-ACP-methyl-esters → CO2 + ACP + 3-Ketopimeloyl-ACP-methyl-esters  (cytosol_0)
   Genes: Lelliottia_amnigena_S4_bc4__testmultiplegenomes.RAST.CDS.985

6. 3-oxo-pimeloyl-[acp] methyl ester reductase, EC 1.1.1.100
   NADPH + H+ + 3-Ketopimeloyl-ACP-methyl-esters ⇌ NADP + 3-hydroxypimeloyl-ACP-methyl-esters  (cytosol_0)
   Genes: Lelliottia_amnigena_S4_bc4__testmultiplegenomes.RAST.CDS.4009

7. RXN-11481, EC 4.2.1.59
   3-hydroxypimeloyl-ACP-methyl-esters → H2O + Enoylpimeloyl-ACP-methyl-esters  (cytosol_0)
   Genes: Lelliottia_amnigena_S4_bc4__testmultiplegenomes.RAST.CDS.3190

8. biotin synthase, EC 2.8.1.6
   2 S-Adenosyl-L-methionine + L-Cysteine + Dethiobiotin → L-Alanine + 2 L-Methionine + BIOT + 2 5'-Deoxyadenosine  (cytosol_0)
   Genes: Lelliottia_amnigena_S4_bc4__testmultiplegenomes.RAST.CDS.3680

Genes: Lelliottia_amnigena_S4_bc4__testmultiplegenomes.RAST.CDS.4009, Lelliottia_amnigena_S4_bc4__testmultiplegenomes.RAST.CDS.3190, Lelliottia_amnigena_S4_bc4__testmultiplegenomes.RAST.CDS.194, Lelliottia_amnigena_S4_bc4__testmultiplegenomes.RAST.CDS.985, Lelliottia_amnigena_S4_bc4__testmultiplegenomes.RAST.CDS.4011, Lelliottia_amnigena_S4_bc4__testmultiplegenomes.RAST.CDS.3680